MapMan bin: Solute transport > carrier-mediated transport > APC superfamily > SulP family > sulfate transporter (SULTR)
Species: Asparagus officinalis
Database: MapMan bin assignment (PLAZA 5.0)
Identifier: 24.2.3.1.1
Parent bin: Solute transport > carrier-mediated transport > APC superfamily > SulP family

Genes assigned to this bin (10):
- evm.TU.AsparagusV1_01.2027.V1.1
- evm.TU.AsparagusV1_02.192.V1.1
- evm.TU.AsparagusV1_03.171.V1.1
- evm.TU.AsparagusV1_03.1763.V1.1
- evm.TU.AsparagusV1_03.1778.V1.1
- evm.TU.AsparagusV1_03.2929.V1.1
- evm.TU.AsparagusV1_03.2930.V1.1
- evm.TU.AsparagusV1_06.1515.V1.1
- evm.TU.AsparagusV1_08.1878.V1.1
- evm.TU.AsparagusV1_08.617.V1.1
